Supt7l
Organism: Mus musculus (translated from human by orthology)
Identifier: Q9CZV5
Protein name: STAGA complex 65 subunit gamma

Regulation collected from pathway and interaction resources:
Binding partners, no direction known: Ptn [HPRD, SPIKE; PMID 16169070, 17145710]